Organism: Mycolicibacterium agri. Proteins placed by automatic annotation (unreviewed entries).

Other members. Genes: lspA (CQY20_18135, A0A2A7MYP6)

Pathway: lipoprotein biosynthesis (signal peptide cleavage) (protein modification) in Mycolicibacterium agri.
